Vesicle trafficking > post-Golgi trafficking > clathrin coated vesicle (CCV) machinery > AP-4 vacuole cargo adaptor complex > medium subunit mu (AP4M)
Anthoceros agrestis, MapMan bin assignment (PLAZA 5.0)

Identifier: 22.3.1.5.3
Parent bin: Vesicle trafficking > post-Golgi trafficking > clathrin coated vesicle (CCV) machinery > AP-4 vacuole cargo adaptor complex

Genes assigned to this bin (1):
- AagrBONN_evm.TU.Sc2ySwM_344.3625
